One subsystem of EMBL GEMs Micromonospora rosaria DSM 803, a genome-scale metabolic model of Micromonospora rosaria DSM 803: 113 reactions and 110 genes.
The model file names no subsystems; reactions are grouped by the subsystem or pathway that their identifiers have in BiGG, VMH, KEGG or MetaCyc, so a group may be only a fragment of its pathway.

- 4-amino-4-deoxychorismate → 4-Aminobenzoate + H+ + Pyruvate in the cytosol. 4-aminobenzoate synthase (EC 4.1.3.38), encoded by WP_067372492.1.
- 4-Aminobenzoate + 6-hydroxymethyl-dihydropterin pyrophosphate → Dihydropteroate + Diphosphate in the cytosol. Dihydropteroate synthase (EC 2.5.1.15), encoded by WP_067359360.1 or WP_083978738.1.
- ATP + Dihydropteroate + L-Glutamate → ADP + 7,8-Dihydrofolate + H+ + Phosphate in the cytosol. Dihydrofolate synthase (EC 6.3.2.17), encoded by WP_067373573.1.
- 7,8-Dihydrofolate + H+ + NADPH ⇌ NADP+ + 5,6,7,8-Tetrahydrofolate in the cytosol. Dihydrofolate reductase (EC 1.5.1.3), no gene assigned.
- Glyceraldehyde 3-phosphate + H+ + Pyruvate → CO2 + 1-deoxy-D-xylulose 5-phosphate in the cytosol. 1-deoxy-D-xylulose 5-phosphate synthase (EC 2.2.1.7), encoded by WP_067365170.1.
- 1-deoxy-D-xylulose 5-phosphate + H+ + NADPH → 2-C-methyl-D-erythritol 4-phosphate + NADP+ in the cytosol. 1-deoxy-D-xylulose reductoisomerase (EC 1.1.1.267), encoded by WP_067369586.1.
- 2-C-methyl-D-erythritol 4-phosphate + CTP + H+ → 4-(cytidine 5'-diphospho)-2-C-methyl-D-erythritol + Diphosphate in the cytosol. 2-C-methyl-D-erythritol 4-phosphate cytidylyltransferase (EC 2.7.7.60), encoded by WP_067366390.1 or WP_067372073.1.
- 4-(cytidine 5'-diphospho)-2-C-methyl-D-erythritol + ATP → 2-phospho-4-(cytidine 5'-diphospho)-2-C-methyl-D-erythritol + ADP + H+ in the cytosol. 4-(cytidine 5'-diphospho)-2-C-methyl-D-erythritol kinase (EC 2.7.1.148), encoded by WP_067371422.1.
- 2-phospho-4-(cytidine 5'-diphospho)-2-C-methyl-D-erythritol → 2-C-methyl-D-erythritol 2,4-cyclodiphosphate + CMP in the cytosol. 2-C-methyl-D-erythritol 2,4-cyclodiphosphate synthase (EC 4.6.1.12), encoded by WP_067372069.1.
- 2-C-methyl-D-erythritol 2,4-cyclodiphosphate + NADH → 1-hydroxy-2-methyl-2-(E)-butenyl 4-diphosphate + H2O + NAD+ in the cytosol. 2C-methyl-D-erythritol 2,4 cyclodiphosphate dehydratase, encoded by WP_067369580.1.
- H+ + 1-hydroxy-2-methyl-2-(E)-butenyl 4-diphosphate + NADH → Dimethylallyl diphosphate + H2O + NAD+ in the cytosol. 1-hydroxy-2-methyl-2-(E)-butenyl 4-diphosphate reductase (dmpp) (EC 1.17.1.2), encoded by WP_067364203.1 or WP_067371284.1.
- Dimethylallyl diphosphate + Isopentenyl diphosphate → Geranyl diphosphate + Diphosphate in the cytosol. Dimethylallyltranstransferase (EC 2.5.1.1), encoded by WP_067360982.1 or WP_067361653.1 or WP_067368114.1.
- Geranyl diphosphate + Isopentenyl diphosphate → Farnesyl diphosphate + Diphosphate in the cytosol. Geranyltranstransferase (EC 2.5.1.10), encoded by WP_067360982.1 or WP_067361653.1 or WP_067364235.1 or WP_083978258.1.
- Farnesyl diphosphate + 5 Isopentenyl diphosphate → All-trans-Octaprenyl diphosphate + 5 Diphosphate in the cytosol. Octaprenyl pyrophosphate synthase (EC 2.5.1.90), encoded by WP_067361653.1.
- 1,4-Dihydroxy-2-naphthoate + H+ + All-trans-Octaprenyl diphosphate → 2-Demethylmenaquinol 8 + CO2 + Diphosphate in the cytosol. 1,4-dihydroxy-2-naphthoate octaprenyltransferase (EC 2.5.1.74), encoded by WP_067360820.1 and WP_067360831.1.
- Isopentenyl diphosphate ⇌ Dimethylallyl diphosphate in the cytosol. Isopentenyl-diphosphate D-isomerase (EC 5.3.3.2), encoded by WP_083978259.1 or WP_083978308.1.
- H+ + 1-hydroxy-2-methyl-2-(E)-butenyl 4-diphosphate + NADH → H2O + Isopentenyl diphosphate + NAD+ in the cytosol. 1-hydroxy-2-methyl-2-(E)-butenyl 4-diphosphate reductase (ipdp) (EC 1.17.1.2), encoded by WP_067364203.1 or WP_067371284.1.
- 1-deoxy-D-xylulose 5-phosphate + NAD+ + O-Phospho-4-hydroxy-L-threonine → CO2 + H+ + 2 H2O + NADH + Pyridoxine 5'-phosphate + Phosphate in the cytosol. Pyridoxine 5'-phosphate synthase, no gene assigned.
- O2 + Pyridoxine 5'-phosphate → Hydrogen peroxide + Pyridoxal 5'-phosphate in the cytosol. Pyridoxine 5'-phosphate oxidase (EC 1.4.3.5), encoded by WP_067364348.1.
- D-Alanine + Pyridoxal 5'-phosphate → Pyridoxamine 5'-phosphate + Pyruvate in the cytosol. D-alanine transaminase, encoded by WP_067372602.1.
- H2O + Pyridoxamine 5'-phosphate → Phosphate + Pyridoxamine in the cytosol. Hypothetical enyme (EC 3.1.3.74), encoded by WP_067372792.1.
- H2O + O2 + Pyridoxamine 5'-phosphate → Hydrogen peroxide + Ammonium + Pyridoxal 5'-phosphate in the cytosol. Pyridoxamine 5'-phosphate oxidase (EC 1.4.3.5), encoded by WP_067364348.1.
- L-Alanine + Pyridoxal 5'-phosphate → Pyridoxamine 5'-phosphate + Pyruvate in the cytosol. Alanine transaminase, encoded by WP_067372602.1.
- H2O + Pyridoxal 5'-phosphate → Phosphate + Pyridoxal in the cytosol. Pyridoxal 5-phosphate phosphatase (EC 3.1.3.74), encoded by WP_067361891.1 or WP_067361894.1 or WP_067372792.1.
- ATP + Pyridoxal → ADP + H+ + Pyridoxal 5'-phosphate in the cytosol. Pyridoxal kinase (EC 2.7.1.35), no gene assigned.
- H2O + Pyridoxine 5'-phosphate → Phosphate + Pyridoxine in the cytosol. Pyridoxine 5-phosphate phosphatase (EC 3.1.3.74), encoded by WP_067361894.1 or WP_067372792.1.
- ATP + L-Cysteine + 1-deoxy-D-xylulose 5-phosphate + L-Tyrosine → 4-Methyl-5-(2-phosphoethyl)-thiazole + L-Alanine + AMP + CO2 + H+ + H2O + Diphosphate + 4-Hydroxy-benzyl alcohol in the cytosol. Thiazole phosphate synthesis, encoded by WP_067359639.1 or WP_067359640.1 or WP_067359665.1.
- 2-Methyl-4-amino-5-hydroxymethylpyrimidine diphosphate + 4-Methyl-5-(2-phosphoethyl)-thiazole + H+ → Diphosphate + Thiamin monophosphate in the cytosol. Thiamine-phosphate diphosphorylase (EC 2.5.1.3), encoded by WP_067359638.1 or WP_067359641.1.
- ATP + Thiamin monophosphate → ADP + Thiamine diphosphate in the cytosol. Thiamine-phosphate kinase (EC 2.7.4.16), encoded by WP_067360101.1.
- 2-Demethylmenaquinone 8 + S-Adenosyl-L-methionine → S-Adenosyl-L-homocysteine + H+ + Menaquinone 8 in the cytosol. S-adenosylmethione:2-demethylmenaquinone methyltransferase, encoded by WP_067368987.1.
- 5-amino-1-(5-phospho-D-ribosyl)imidazole + H2O → 4-Amino-2-methyl-5-phosphomethylpyrimidine + 2 Formate + 4 H+ in the cytosol. 4-amino-2-methyl-5-phosphomethylpyrimidine synthetase, encoded by WP_067359642.1.
- 4-Amino-2-methyl-5-phosphomethylpyrimidine + ATP → 2-Methyl-4-amino-5-hydroxymethylpyrimidine diphosphate + ADP in the cytosol. Phosphomethylpyrimidine kinase (EC 2.7.4.7), encoded by WP_067359641.1.
- 2-Methyl-4-amino-5-hydroxymethylpyrimidine diphosphate + H2O → 4-Amino-2-methyl-5-phosphomethylpyrimidine + H+ + Phosphate in the cytosol. 2-Methyl-4-amino-5-hydroxymethylpyrimidine diphosphatase, encoded by WP_067361891.1.
- 5-amino-1-(5-phospho-D-ribosyl)imidazole + H2O + NAD+ → 4-Amino-2-methyl-5-phosphomethylpyrimidine + 2 Formate + 3 H+ + NADH in the cytosol. 4-amino-2-methyl-5-phosphomethylpyrimidine synthetase, encoded by WP_067359642.1.
- L-Aspartate + H+ → Beta-Alanine + CO2 in the cytosol. Aspartate 1-decarboxylase (EC 4.1.1.15), encoded by WP_067363193.1 or WP_067370800.1.
- Beta-Alanine + ATP + (R)-Pantoate → AMP + H+ + (R)-Pantothenate + Diphosphate in the cytosol. Pantothenate synthase (EC 6.3.2.1), encoded by WP_067370804.1.
- ATP + (R)-Pantothenate → D-4'-Phosphopantothenate + ADP + H+ in the cytosol. Pantothenate kinase (EC 2.7.1.33), encoded by WP_067370792.1.
- D-4'-Phosphopantothenate + CTP + L-Cysteine → N-((R)-4-Phosphopantothenoyl)-L-cysteine + CMP + H+ + Diphosphate in the cytosol. Phosphopantothenate-cysteine ligase (EC 6.3.2.5), encoded by WP_067361558.1 or WP_067369366.1 or WP_067373932.1 or WP_083978544.1.
- N-((R)-4-Phosphopantothenoyl)-L-cysteine + H+ → CO2 + Pantetheine 4'-phosphate in the cytosol. Phosphopantothenoylcysteine decarboxylase (EC 4.1.1.36), encoded by WP_067361558.1 or WP_067369366.1 or WP_067373932.1 or WP_083978544.1 or WP_083978897.1.
- ATP + H+ + Pantetheine 4'-phosphate → Dephospho-CoA + Diphosphate in the cytosol. Pantetheine-phosphate adenylyltransferase (EC 2.7.7.3), encoded by WP_067360094.1.
- ATP + Dephospho-CoA → ADP + CoA + H+ in the cytosol. Dephospho-CoA kinase (EC 2.7.1.24), encoded by WP_067371286.1.
- L-Aspartate + Fumarate → H+ + Iminoaspartate + Succinate in the cytosol. L-aspartate oxidase (EC 1.5.99), encoded by WP_067370796.1.
- Dihydroxyacetone phosphate + Iminoaspartate → 2 H2O + Phosphate + Quinolinate in the cytosol. Quinolinate synthase (EC 2.5.1.72), encoded by WP_067367906.1.
- 2 H+ + 5-Phospho-alpha-D-ribose 1-diphosphate + Quinolinate → CO2 + Nicotinate D-ribonucleotide + Diphosphate in the cytosol. Nicotinate-nucleotide diphosphorylase (carboxylating) (EC 2.4.2.19), encoded by WP_067370794.1.
- L-Cysteine + Dethiobiotin → L-Alanine + Biotin + 2 H+ in the cytosol. Biotin synthase (ala-L producing), encoded by WP_067371247.1.
- Dethiobiotin + 2 Sulfur ⇌ Biotin + Hydrogen sulfide in the cytosol. Biotin synthase (EC 2.8.1.6), encoded by WP_067365430.1 or WP_067371247.1.
- ATP + Cobinamide + H+ ⇌ Adenosyl cobinamide + Inorganic triphosphate in the cytosol. Cobinamide adenyltransferase (EC 2.5.1.17), encoded by WP_067369326.1.
- ATP + Cob(I)alamin + H+ ⇌ Adenosylcobalamin + Inorganic triphosphate in the cytosol. Cob(I)alamin adenosyltransferase (EC 2.5.1.17), encoded by WP_067369326.1.
- ATP + Cobinamide + H2O → Adenosyl cobinamide + Phosphate + Diphosphate in the cytosol. Cobinamide adenyltransferase, no gene assigned.
- ATP + Cob(I)alamin + H2O → Adenosylcobalamin + Phosphate + Diphosphate in the cytosol. Cob(I)alamin adenosyltransferase (EC 2.5.1.17), no gene assigned.
- D-Ribulose 5-phosphate → 3,4-dihydroxy-2-butanone 4-phosphate + Formate + H+ in the cytosol. 3,4-Dihydroxy-2-butanone-4-phosphate synthase (EC 4.1.99.12), encoded by WP_067374145.1.
- 4-(1-D-Ribitylamino)-5-aminouracil + 3,4-dihydroxy-2-butanone 4-phosphate → 6,7-Dimethyl-8-(1-D-ribityl)lumazine + 2 H2O + Phosphate in the cytosol. Riboflavin synthase (EC 2.5.1.78), encoded by WP_067368930.1 and WP_067368959.1.
- 2 6,7-Dimethyl-8-(1-D-ribityl)lumazine → 4-(1-D-Ribitylamino)-5-aminouracil + Riboflavin in the cytosol. Riboflavin synthase (EC 2.5.1.9), encoded by WP_067368930.1 and WP_067368959.1.
- ATP + Riboflavin → ADP + FMN + H+ in the cytosol. Riboflavin kinase (EC 2.7.1.26), encoded by WP_067365382.1 or WP_067372045.1.
- ATP + FMN + H+ → FAD + Diphosphate in the cytosol. FMN adenylyltransferase (EC 2.7.7.2), encoded by WP_067365382.1.
- FMN + H+ + NADH → Reduced FMN + NAD+ in the cytosol. FMN reductase (EC 1.5.1.42), encoded by WP_067365499.1 or WP_067372289.1 or WP_083978641.1.
- FMN + H+ + NADPH → Reduced FMN + NADP+ in the cytosol. FMN reductase (EC 1.5.1.39), encoded by WP_067372289.1 or WP_083978641.1.
- D-Erythrose 4-phosphate + H2O + NAD+ ⇌ 4-Phospho-D-erythronate + 2 H+ + NADH in the cytosol. Erythrose 4-phosphate dehydrogenase (EC 1.2.1.72), no gene assigned.
- 4-Phospho-D-erythronate + NAD+ ⇌ H+ + NADH + 2-Oxo-3-hydroxy-4-phosphobutanoate in the cytosol. Erythronate 4-phosphate (4per) dehydrogenase (EC 1.1.1.290), no gene assigned.
- L-Glutamate + 2-Oxo-3-hydroxy-4-phosphobutanoate ⇌ 2-Oxoglutarate + O-Phospho-4-hydroxy-L-threonine in the cytosol. O-Phospho-4-hydroxy-L-threonine:2-oxoglutarate aminotransferase (EC 2.6.1.52), encoded by WP_067364340.1.
- H2O + O-Phospho-4-hydroxy-L-threonine → 4-Hydroxy-L-threonine + Phosphate in the cytosol. 4-Hydroxy-L-threonine synthase (EC 4.2.3.1), encoded by WP_067360327.1.
- 4-Hydroxy-L-threonine + ATP → ADP + H+ + O-Phospho-4-hydroxy-L-threonine in the cytosol. 4-Hydroxy-L-threonine kinase (EC 2.7.1), no gene assigned.
- FAD + H+ + NADH → FADH2 + NAD+ in the cytosol. FAD reductase (EC 1.5.1.45), encoded by WP_083978685.1.
- ATP + GDP → AMP + H+ + Guanosine 3',5'-bis(diphosphate) in the cytosol. GDP diphosphokinase (EC 2.7.6.5), no gene assigned.
- H2O + Guanosine 3',5'-bis(diphosphate) → GDP + Diphosphate in the cytosol. Guanosine-3',5'-bis(diphosphate) 3'-diphosphatase (EC 3.1.7.2), encoded by WP_067364175.1.
- GTP + H2O → 2-Amino-4-hydroxy-6-(erythro-1,2,3-trihydroxypropyl)dihydropteridine triphosphate + Formate + H+ in the cytosol. GTP cyclohydrolase I (EC 3.5.4.16), encoded by WP_067363425.1 or WP_067369714.1 or WP_083979301.1.
- 2-Amino-4-hydroxy-6-(erythro-1,2,3-trihydroxypropyl)dihydropteridine triphosphate + H2O → Dihydroneopterin monophosphate + H+ + Diphosphate in the cytosol. Dihydroneopterin triphosphate pyrophosphatase (EC 3.6.1.67), encoded by WP_067359429.1 or WP_067359931.1 or WP_067360027.1 or WP_067365088.1 or WP_067371381.1.
- Dihydroneopterin monophosphate + H2O → Dihydroneopterin + Phosphate in the cytosol. Dihydroneopterin monophosphate dephosphorylase (EC 3.6.1.-), encoded by WP_067359429.1 or WP_067365088.1 or WP_067366141.1.
- Dihydroneopterin ⇌ 6-hydroxymethyl dihydropterin + Glycolaldehyde in the cytosol. Dihydroneopterin aldolase reversible (EC 4.1.2.25), encoded by WP_067369731.1.
- 6-hydroxymethyl dihydropterin + ATP → 6-hydroxymethyl-dihydropterin pyrophosphate + AMP + H+ in the cytosol. 6-hydroxymethyl-dihydropterin pyrophosphokinase (EC 2.7.6.3), no gene assigned.
- GTP + 3 H2O → 2,5-Diamino-6-(ribosylamino)-4-(3H)-pyrimidinone 5'-phosphate + Formate + 2 H+ + Diphosphate in the cytosol. GTP cyclohydrolase II (25drapp) (EC 3.5.4.25), encoded by WP_067374145.1.
- 2,5-Diamino-6-(ribosylamino)-4-(3H)-pyrimidinone 5'-phosphate + H+ + H2O → 5-Amino-6-(5'-phosphoribosylamino)uracil + Ammonium in the cytosol. Diaminohydroxyphosphoribosylaminopryrimidine deaminase (25drapp) (EC 3.5.4.26), encoded by WP_067368936.1.
- 5-Amino-6-(5'-phosphoribosylamino)uracil + H+ + NADPH → 5-Amino-6-(5'-phosphoribitylamino)uracil + NADP+ in the cytosol. 5-amino-6-(5-phosphoribosylamino)uracil reductase (EC 1.1.1.193), encoded by WP_067368936.1 or WP_067374161.1.
- 5-Amino-6-(5'-phosphoribitylamino)uracil + H2O → 4-(1-D-Ribitylamino)-5-aminouracil + Phosphate in the cytosol. Pyrimidine phosphatase (EC 3.1.3.-), no gene assigned.
- ATP + GTP → AMP + Guanosine 3'-diphosphate 5'-triphosphate + H+ in the cytosol. GTP diphosphokinase (EC 2.7.6.5), encoded by WP_067368006.1.
- Guanosine 3'-diphosphate 5'-triphosphate + H2O → GTP + Diphosphate in the cytosol. Guanosine 3'-diphosphate 5'-triphosphate 3'-diphosphatase (EC 3.1.7.2), encoded by WP_067364175.1.
- 4-Amino-5-hydroxymethyl-2-methylpyrimidine + ATP → 4-Amino-2-methyl-5-phosphomethylpyrimidine + ADP + H+ in the cytosol. Hydroxymethylpyrimidine kinase (ATP) (EC 2.7.1.49), encoded by WP_067359641.1.
- Chorismate ⇌ Isochorismate in the cytosol. Isochorismate synthase (EC 5.4.4.2), no gene assigned.
- H2O + Isochorismate → 2,3-Dihydro-2,3-dihydroxybenzoate + Pyruvate in the cytosol. Isochorismatase (EC 3.3.2.1), encoded by WP_067368187.1.
- 2,3-Dihydro-2,3-dihydroxybenzoate + NAD+ ⇌ 2,3-Dihydroxybenzoate + H+ + NADH in the cytosol. 2,3-dihydro-2,3-dihydroxybenzoate dehydrogenase (EC 1.3.1.28), encoded by WP_067359534.1.
- 2,3-Dihydroxybenzoate + ATP + H+ → (2,3-Dihydroxybenzoyl)adenylate + Diphosphate in the cytosol. 2,3-dihydroxybenzoate adenylate synthase (EC 2.7.7.58), encoded by WP_067364004.1.
- 3 (2,3-Dihydroxybenzoyl)adenylate + 3 L-seryl-AMP → 6 AMP + Enterochelin + 9 H+ in the cytosol. Enterochelin synthase, encoded by WP_067370295.1 or WP_067372967.1.
- 3-Methyl-2-oxobutanoate + H2O + 5,10-Methylenetetrahydrofolate → 2-Dehydropantoate + 5,6,7,8-Tetrahydrofolate in the cytosol. 3-methyl-2-oxobutanoate hydroxymethyltransferase (EC 2.1.2.11), encoded by WP_067363632.1.
- 2-Dehydropantoate + H+ + NADPH → NADP+ + (R)-Pantoate in the cytosol. 2-dehydropantoate 2-reductase (EC 1.1.1.169), no gene assigned.
- H2O + NAD+ → AMP + 2 H+ + NMN in the cytosol. NAD diphosphatase (EC 3.6.1.9), encoded by WP_067360792.1 or WP_067374085.1 or WP_083978411.1.
- ATP + H+ + NMN → NAD+ + Diphosphate in the cytosol. Nicotinamide-nucleotide adenylyltransferase (EC 2.7.7.18), encoded by WP_067371091.1.
- ATP + NAD+ → ADP + H+ + NADP+ in the cytosol. NAD kinase (EC 2.7.1.23), encoded by WP_067373340.1.
- H2O + NAD+ → ADPribose + H+ + Nicotinamide in the cytosol. NAD nucleosidase (EC 3.5.1.-), no gene assigned.
- H2O + Nicotinamide → Nicotinate + Ammonium in the cytosol. Nicotinamidase (EC 3.5.1.19), encoded by WP_067361350.1.
- ATP + H2O + Nicotinate + 5-Phospho-alpha-D-ribose 1-diphosphate → ADP + Nicotinate D-ribonucleotide + Phosphate + Diphosphate in the cytosol. Nicotinic acid mononucleotide pyrophosphorylase (EC 6.3.4.21), encoded by WP_067361346.1.
- ATP + Deamino-NAD+ + Ammonium → AMP + H+ + NAD+ + Diphosphate in the cytosol. NAD synthase (nh3) (EC 6.3.1.5), encoded by WP_067363635.1.
- O-Succinylbenzoyl-CoA → CoA + 1,4-Dihydroxy-2-naphthoate in the cytosol. Naphthoate synthase (EC 4.1.3.36), no gene assigned.
- ATP + N Ribosylnicotinamide C11H15N2O5 → ADP + H+ + NMN in the cytosol. Ribosylnicotinamide kinase (EC 2.7.1.22), encoded by WP_067360284.1.
- ATP + H+ + L-Serine ⇌ Diphosphate + L-seryl-AMP in the cytosol. (L-seryl)adenylate synthase, encoded by WP_067371055.1.
- 5'-Deoxyadenosine + H2O → 5'-deoxyribose + Adenine in the cytosol. 5'-deoxyadenosine nuclosidase, no gene assigned.
- [2Fe-2S] iron-sulfur cluster + S-Adenosyl-L-methionine + Dethiobiotin → [2Fe-1S] desulfurated iron-sulfur cluster + Biotin + 5'-Deoxyadenosine + H+ + L-Methionine in the cytosol. Biotin synthase, no gene assigned.
- [2Fe-1S] desulfurated iron-sulfur cluster + IscS with bound sulfur + IscU scaffold protein → 4 H+ + IscS sulfur acceptor protein + IscU with bound [2Fe-2S] cluster in the cytosol. ISC [2Fe-2S] regeneration, no gene assigned.
- L-Cysteine + IscS sulfur acceptor protein → L-Alanine + IscS with bound sulfur in the cytosol. ISC Cysteine desulfuration, encoded by WP_067373362.1.
- 4 H+ + IscU with bound [2Fe-2S] cluster → [2Fe-2S] iron-sulfur cluster + IscU scaffold protein in the cytosol. ISC [2Fe-2S] Transfer, no gene assigned.
- Coproporphyrinogen III + 2 H+ + O2 → 2 CO2 + 2 H2O + Protoporphyrinogen IX in the cytosol. Coproporphyrinogen oxidase (O2 required) (EC 1.3.3.3), encoded by WP_067359726.1.
- 1.5 O2 + Protoporphyrinogen IX → 3 H2O + Protoporphyrin in the cytosol. Protoporphyrinogen oxidase (aerobic) (EC 1.3.3.4), encoded by WP_067360113.1 or WP_067364512.1 or WP_067367416.1 or WP_067374038.1.
- Fe2+ + Protoporphyrin → 2 H+ + Protoheme in the cytosol. Ferrochelatase (EC 4.99.1.1), encoded by WP_067372789.1.
- L-Glutamate 1-semialdehyde ⇌ 5-Amino-4-oxopentanoate in the cytosol. Glutamate-1-semialdehyde aminotransferase (EC 5.4.3.8), encoded by WP_067360855.1 or WP_067366047.1 or WP_067370650.1.
- 2 5-Amino-4-oxopentanoate → H+ + 2 H2O + Porphobilinogen in the cytosol. Porphobilinogen synthase (EC 4.2.1.24), encoded by WP_067363823.1.
- H2O + 4 Porphobilinogen → Hydroxymethylbilane + 4 Ammonium in the cytosol. Hydroxymethylbilane synthase (EC 4.3.1.8), encoded by WP_067363817.1.
- Hydroxymethylbilane → H2O + Uroporphyrinogen III in the cytosol. Uroporphyrinogen-III synthase (EC 4.2.1.75), encoded by WP_067363820.1.
- 2 S-Adenosyl-L-methionine + Uroporphyrinogen III → 2 S-Adenosyl-L-homocysteine + Dihydrosirohydrochlorin + H+ in the cytosol. Uroporphyrinogen methyltransferase (EC 2.1.1.107), encoded by WP_067372523.1.
- Dihydrosirohydrochlorin + NAD+ → H+ + NADH + Sirohydrochlorin in the cytosol. Sirohydrochlorin dehydrogenase (NAD) (EC 1.3.1.76), encoded by WP_067372523.1.
- Fe2+ + Sirohydrochlorin → 3 H+ + Siroheme in the cytosol. Sirohydrochlorin ferrochelatase (EC 4.99.1.4), encoded by WP_067372523.1.
- Dihydrosirohydrochlorin + NAD+ → H+ + NADH + Sirohydrochlorin 2 in the cytosol. SHCHD3, encoded by WP_067372523.1.
- 4 H+ + Uroporphyrinogen III → 4 CO2 + Coproporphyrinogen III in the cytosol. Uroporphyrinogen decarboxylase (uroporphyrinogen III) (EC 4.1.1.37), encoded by WP_067374044.1.
- L-Glutamyl-tRNA(Glu) + H+ + NADPH → L-Glutamate 1-semialdehyde + NADP+ + TRNA (Glu) in the cytosol. Glutamyl-tRNA reductase (EC 1.2.1.70), encoded by WP_067363814.1.
- ATP + L-Glutamate + TRNA (Glu) → AMP + L-Glutamyl-tRNA(Glu) + Diphosphate in the cytosol. Glutamyl-tRNA synthetase (EC 6.1.1.24), encoded by WP_083978536.1.

Genes: WP_067361891.1, WP_067360327.1, WP_067372492.1, WP_067372602.1, WP_067368987.1, WP_067359642.1, WP_067368936.1, WP_067374161.1, WP_067363193.1, WP_067370800.1, WP_067370796.1, WP_067371247.1, WP_067365430.1, WP_067369326.1, WP_067371422.1, WP_067359726.1, WP_067374145.1, WP_067359534.1, WP_067364004.1, WP_067373573.1, WP_067360820.1, WP_067360831.1, WP_067369731.1, WP_067359360.1, WP_083978738.1, WP_067360982.1, WP_067361653.1, WP_067368114.1, WP_067364203.1, WP_067371284.1, WP_067359429.1, WP_067365088.1, WP_067366141.1, WP_067359931.1, WP_067360027.1, WP_067371381.1, WP_067371286.1, WP_067369586.1, WP_067365170.1, WP_067370295.1, WP_067372967.1, WP_083978685.1, WP_067372789.1, WP_067365382.1, WP_067365499.1, WP_067372289.1, WP_083978641.1, WP_067360855.1, WP_067366047.1, WP_067370650.1, WP_067364175.1, WP_067363814.1, WP_083978536.1, WP_067364235.1, WP_083978258.1, WP_067363425.1, WP_067369714.1, WP_083979301.1, WP_067368006.1, WP_067363817.1, WP_067359641.1, WP_067372792.1, WP_067368187.1, WP_067373362.1, WP_083978259.1, WP_083978308.1, WP_067369580.1, WP_067372069.1, WP_067366390.1, WP_067372073.1, WP_067363632.1, WP_067360792.1, WP_067374085.1, WP_083978411.1, WP_067373340.1, WP_067363635.1, WP_067361346.1, WP_067371091.1, WP_067361350.1, WP_067370794.1, WP_067364340.1, WP_067370804.1, WP_067364348.1, WP_067361894.1, WP_067370792.1, WP_067363823.1, WP_067361558.1, WP_067369366.1, WP_067373932.1, WP_083978544.1, WP_083978897.1, WP_067360113.1, WP_067364512.1, WP_067367416.1, WP_067374038.1, WP_067360094.1, WP_067367906.1, WP_067372045.1, WP_067368930.1, WP_067368959.1, WP_067360284.1, WP_067371055.1, WP_067372523.1, WP_067359639.1, WP_067359640.1, WP_067359665.1, WP_067360101.1, WP_067359638.1, WP_067363820.1, WP_067374044.1

Subsystem: Cofactor and Prosthetic Group Biosynthesis